Organism: Kosmotoga pacifica. Proteins placed by automatic annotation (unreviewed entries).

Other members. Genes: lspA (IX53_08575, A0A0G2ZFK8)

Pathway: lipoprotein biosynthesis (signal peptide cleavage) (protein modification) in Kosmotoga pacifica.
